Aminoacyl-tRNA biosynthesis - Ruoffia tabacinasalis
KEGG pathway rtf00970
Organism: Ruoffia tabacinasalis (Prokaryotes > Bacteria > Bacilli > Ruoffia)
Projected from a reference pathway through KEGG orthologs, so not all of it need apply to this organism.
Only part of this genome's gene assignments is listed here.
Class: Genetic Information Processing > Translation

## Reactions
L-Tyrosine => L-Tyrosyl-tRNA(Tyr). ATP + L-Tyrosine + tRNA(Tyr) <=> AMP + Diphosphate + L-Tyrosyl-tRNA(Tyr) (R02918, EC 6.1.1.1). Catalysed by tyrosyl-tRNA synthetase: tyrS (VQP54_04920).
L-Arginine => L-Arginyl-tRNA(Arg). ATP + L-Arginine + tRNA(Arg) <=> AMP + Diphosphate + L-Arginyl-tRNA(Arg) (R03646, EC 6.1.1.19). Catalysed by arginyl-tRNA synthetase: argS (VQP54_03875).
L-Asparagine => L-Asparaginyl-tRNA(Asn). ATP + L-Asparagine + tRNA(Asn) <=> AMP + Diphosphate + L-Asparaginyl-tRNA(Asn) (R03648, EC 6.1.1.22). Catalysed by asparaginyl-tRNA synthetase: asnS (VQP54_00845).
L-Asparaginyl-tRNA(Asn) => L-Aspartyl-tRNA(Asn). L-Asparaginyl-tRNA(Asn) + L-Glutamate + Orthophosphate + ADP <=> L-Aspartyl-tRNA(Asn) + L-Glutamine + ATP + H2O (R04212, EC 6.3.5.6). Catalysed by aspartyl-tRNA(Asn)/glutamyl-tRNA(Gln) amidotransferase subunit B: gatB (VQP54_03765); aspartyl-tRNA(Asn)/glutamyl-tRNA(Gln) amidotransferase subunit C: gatC (VQP54_03775).
L-Glutamate => L-Glutamyl-tRNA(Gln). ATP + L-Glutamate + tRNA(Gln) <=> AMP + Diphosphate + L-Glutamyl-tRNA(Gln) (R03651, EC 6.1.1.24). Catalysed by nondiscriminating glutamyl-tRNA synthetase: gltX (VQP54_06525).
Glutaminyl-tRNA => L-Glutamyl-tRNA(Gln). Glutaminyl-tRNA + L-Glutamate + Orthophosphate + ADP <=> L-Glutamyl-tRNA(Gln) + L-Glutamine + ATP + H2O (R03905, EC 6.3.5.7). Catalysed by aspartyl-tRNA(Asn)/glutamyl-tRNA(Gln) amidotransferase subunit B: gatB; aspartyl-tRNA(Asn)/glutamyl-tRNA(Gln) amidotransferase subunit C: gatC.
Glycine => Glycyl-tRNA(Gly). ATP + Glycine + tRNA(Gly) <=> AMP + Diphosphate + Glycyl-tRNA(Gly) (R03654, EC 6.1.1.14). Catalysed by glycyl-tRNA synthetase alpha chain: glyQ (VQP54_00445); glycyl-tRNA synthetase beta chain: glyS (VQP54_00450).
L-Histidine => L-Histidyl-tRNA(His). ATP + L-Histidine + tRNA(His) <=> AMP + Diphosphate + L-Histidyl-tRNA(His) (R03655, EC 6.1.1.21). Catalysed by histidyl-tRNA synthetase: hisS (VQP54_00375).
L-Isoleucine => L-Isoleucyl-tRNA(Ile). ATP + L-Isoleucine + tRNA(Ile) <=> AMP + Diphosphate + L-Isoleucyl-tRNA(Ile) (R03656, EC 6.1.1.5). Catalysed by isoleucyl-tRNA synthetase: ileS (VQP54_02830).
L-Leucine => L-Leucyl-tRNA. ATP + L-Leucine + tRNA(Leu) <=> AMP + Diphosphate + L-Leucyl-tRNA (R03657, EC 6.1.1.4). Catalysed by leucyl-tRNA synthetase: leuS (VQP54_00165).
L-Lysine => L-Lysyl-tRNA. ATP + L-Lysine + tRNA(Lys) <=> AMP + Diphosphate + L-Lysyl-tRNA (R03658, EC 6.1.1.6). Catalysed by lysyl-tRNA synthetase, class II: lysS (VQP54_04775).
L-Methionine => L-Methionyl-tRNA. ATP + L-Methionine + tRNA(Met) <=> AMP + Diphosphate + L-Methionyl-tRNA (R03659, EC 6.1.1.10). Catalysed by methionyl-tRNA synthetase: metG (VQP54_04910).
L-Methionyl-tRNA + 10-Formyltetrahydrofolate <=> Tetrahydrofolate + N-Formylmethionyl-tRNA (R03940, EC 2.1.2.9). Catalysed by methionyl-tRNA formyltransferase: fmt (VQP54_02140).
L-Phenylalanine => L-Phenylalanyl-tRNA(Phe). ATP + L-Phenylalanine + tRNA(Phe) <=> AMP + Diphosphate + L-Phenylalanyl-tRNA(Phe) (R03660, EC 6.1.1.20). Catalysed by phenylalanyl-tRNA synthetase beta chain: pheT (VQP54_00205).
L-Proline => L-Prolyl-tRNA(Pro). ATP + L-Proline + tRNA(Pro) <=> AMP + Diphosphate + L-Prolyl-tRNA(Pro) (R03661, EC 6.1.1.15). Catalysed by prolyl-tRNA synthetase: proS (VQP54_08345).
L-Serine => L-Seryl-tRNA(Ser). ATP + L-Serine + tRNA(Ser) <=> AMP + Diphosphate + L-Seryl-tRNA(Ser) (R03662, EC 6.1.1.11). Catalysed by seryl-tRNA synthetase: serS (VQP54_03025).
L-Threonine => L-Threonyl-tRNA(Thr). ATP + L-Threonine + tRNA(Thr) <=> AMP + Diphosphate + L-Threonyl-tRNA(Thr) (R03663, EC 6.1.1.3). Catalysed by threonyl-tRNA synthetase: thrS (VQP54_10875).
L-Aspartate => L-Aspartyl-tRNA(Asp). tRNA(Asp) + L-Aspartate + ATP <=> L-Aspartyl-tRNA(Asp) + Diphosphate + AMP (R05577, EC 6.1.1.12). Catalysed by aspartyl-tRNA synthetase: aspS (VQP54_00380).
L-Glutamate => L-Glutamyl-tRNA(Glu). tRNA(Glu) + L-Glutamate + ATP <=> L-Glutamyl-tRNA(Glu) + Diphosphate + AMP (R05578, EC 6.1.1.24). Catalysed by nondiscriminating glutamyl-tRNA synthetase: gltX.
L-Serine => L-Seryl-tRNA(Sec). ATP + L-Serine + tRNA(Sec) <=> AMP + Diphosphate + L-Seryl-tRNA(Sec) (R08218, EC 6.1.1.11). Catalysed by seryl-tRNA synthetase: serS.

## Other genes on the map
VQP54_00110: tRNA-Asp [K14221]
VQP54_09725: tRNA-Gln [K14223]
VQP54_00080: tRNA-Met [K14230]
VQP54_09710: tRNA-Tyr [K14236]
